Organism: Erigeron canadensis
Source: MapMan bin assignment (PLAZA 5.0)

Genes assigned to this bin (1):
- ECA233G0767

MapMan bin: Cell cycle organisation > mitosis and meiosis > meiotic recombination > meiotic initiation > homolog pairing factor (ASY1)
Identifier: 13.3.5.1.4
Parent bin: Cell cycle organisation > mitosis and meiosis > meiotic recombination > meiotic initiation
